One subsystem of EMBL GEMs Fulvimarina manganoxydans CGMCC 1 10972, a genome-scale metabolic model of Fulvimarina manganoxydans CGMCC 1 10972: 3 reactions.
The model file names no subsystems; reactions are grouped by the subsystem or pathway that their identifiers have in BiGG, VMH, KEGG or MetaCyc, so a group may be only a fragment of its pathway.

reaction | equation | compartment | EC | gene rule | PMID
Cyanate transport via proton symport | Cyanate [extracellular space] + H+ [extracellular space] → Cyanate [cytosol] + H+ [cytosol] | several | - | - | -
D-galactarte transport via proton symport, reversible | D-Galactarate [extracellular space] + H+ [extracellular space] ⇌ D-Galactarate [cytosol] + H+ [cytosol] | several | - | - | -
3-(3-hydroxyphenyl)propionate transport via proton symport, reversible | 3-(3-hydroxy-phenyl)propionate [extracellular space] + H+ [extracellular space] ⇌ 3-(3-hydroxy-phenyl)propionate [cytosol] + H+ [cytosol] | several | - | - | -

Subsystem: Putative Transporters